# Fatty acid degradation - Pseudarthrobacter quantipunctorum
KEGG pathway pqa00071
Organism: Pseudarthrobacter quantipunctorum (Prokaryotes > Bacteria > Actinomycetota > Pseudarthrobacter)
The steps and any description are KEGG's general ones. This genome's genes are matched to them by orthology.
Only part of this genome's gene assignments is listed here.
Class: Metabolism > Lipid metabolism

[Reactions]
  trans-Hexadec-2-enoyl-CoA <=> (S)-3-Hydroxyhexadecanoyl-CoA. (S)-3-Hydroxyhexadecanoyl-CoA <=> trans-Hexadec-2-enoyl-CoA + H2O (R04738, EC 4.2.1.17). Catalysed by enoyl-CoA hydratase: WHH00_16050.
  trans-Tetradec-2-enoyl-CoA <=> (S)-3-Hydroxytetradecanoyl-CoA. (S)-3-Hydroxytetradecanoyl-CoA <=> trans-Tetradec-2-enoyl-CoA + H2O (R04740, EC 4.2.1.17). Catalysed by enoyl-CoA hydratase: WHH00_16050.
  2-trans-Dodecenoyl-CoA <=> (S)-3-Hydroxydodecanoyl-CoA. (S)-3-Hydroxydodecanoyl-CoA <=> 2-trans-Dodecenoyl-CoA + H2O (R04170, EC 4.2.1.17). Catalysed by enoyl-CoA hydratase: WHH00_16050.
  trans-Dec-2-enoyl-CoA <=> (S)-Hydroxydecanoyl-CoA. (S)-Hydroxydecanoyl-CoA <=> trans-Dec-2-enoyl-CoA + H2O (R04744, EC 4.2.1.17). Catalysed by enoyl-CoA hydratase: WHH00_16050.
  trans-Oct-2-enoyl-CoA <=> (S)-3-Hydroxyoctanoyl-CoA. (S)-3-Hydroxyoctanoyl-CoA <=> trans-Oct-2-enoyl-CoA + H2O (R04746, EC 4.2.1.17). Catalysed by enoyl-CoA hydratase: WHH00_16050.
  trans-Hex-2-enoyl-CoA <=> (S)-Hydroxyhexanoyl-CoA. (S)-Hydroxyhexanoyl-CoA <=> trans-Hex-2-enoyl-CoA + H2O (R04749, EC 4.2.1.17). Catalysed by enoyl-CoA hydratase: WHH00_16050.
  3-Oxohexanoyl-CoA <=> Butanoyl-CoA + Acetyl-CoA. Acetyl-CoA + Butanoyl-CoA <=> CoA + 3-Oxohexanoyl-CoA (R01177, EC 2.3.1.9). Catalysed by acetyl-CoA C-acetyltransferase: WHH00_04940, WHH00_09325.
  Crotonoyl-CoA <=> (S)-3-Hydroxybutanoyl-CoA. (S)-3-Hydroxybutanoyl-CoA <=> Crotonoyl-CoA + H2O (R03026, EC 4.2.1.17). Catalysed by enoyl-CoA hydratase: WHH00_16050.
  Acetoacetyl-CoA <=> Acetyl-CoA. 2 Acetyl-CoA <=> CoA + Acetoacetyl-CoA (R00238, EC 2.3.1.9). Catalysed by acetyl-CoA C-acetyltransferase: WHH00_04940, WHH00_09325.
  Glutaryl-CoA => Crotonoyl-CoA. Glutaryl-CoA + FAD <=> FADH2 + Crotonoyl-CoA + CO2 (R02487, EC 1.3.8.6). Catalysed by glutaryl-CoA dehydrogenase: WHH00_04505, WHH00_12070, WHH00_15540.
  Primary alcohol <=> Aldehyde. Primary alcohol + NAD+ <=> Aldehyde + NADH + H+ (R00623, EC 1.1.1.1). Catalysed by alcohol dehydrogenase, propanol-preferring: WHH00_08175.
